RNA biosynthesis > transcriptional regulation > transcriptional repression > PPD-KIX repressor complex
Eucalyptus grandis, MapMan bin assignment (PLAZA 5.0)

Identifier: 15.5.51.7
Parent bin: RNA biosynthesis > transcriptional regulation > transcriptional repression
Child terms with annotated genes: RNA biosynthesis > transcriptional regulation > transcriptional repression > PPD-KIX repressor complex > component PEAPOD (1); RNA biosynthesis > transcriptional regulation > transcriptional repression > PPD-KIX repressor complex > component KIX (2)

RNA biosynthesis > transcriptional regulation > transcriptional repression > PPD-KIX repressor complex > component PEAPOD (1):
LOC104414756

RNA biosynthesis > transcriptional regulation > transcriptional repression > PPD-KIX repressor complex > component KIX (2):
LOC104437666, LOC104438569
